# Lysine biosynthesis - Salinimicrobium tongyeongense
KEGG pathway sahn00300
Organism: Salinimicrobium tongyeongense (Prokaryotes > Bacteria > Bacteroidota > Salinimicrobium)
Derived from the reference map by orthology, which does not show that the pathway is active here.
Only part of this genome's gene assignments is listed here.
Class: Metabolism > Amino acid metabolism

[Lysine biosynthesis, DAP aminotransferase pathway, aspartate => lysine (module M00527, complete in this genome)]
(1) L-Aspartate => 4-Phospho-L-aspartate. ATP + L-Aspartate <=> ADP + 4-Phospho-L-aspartate (R00480, EC 2.7.2.4). Catalysed by aspartate kinase: JRG66_06385, JRG66_14540; bifunctional aspartokinase / homoserine dehydrogenase 1: JRG66_04600, thrA (JRG66_09375).
(2) 4-Phospho-L-aspartate => L-Aspartate 4-semialdehyde. L-Aspartate 4-semialdehyde + Orthophosphate + NADP+ <=> 4-Phospho-L-aspartate + NADPH + H+ (R02291, EC 1.2.1.11). Catalysed by aspartate-semialdehyde dehydrogenase: JRG66_07785.
(3) L-Aspartate 4-semialdehyde => (2S,4S)-4-Hydroxy-2,3,4,5-tetrahydrodipicolinate. L-Aspartate 4-semialdehyde + Pyruvate <=> (2S,4S)-4-Hydroxy-2,3,4,5-tetrahydrodipicolinate + H2O (R10147, EC 4.3.3.7). Catalysed by 4-hydroxy-tetrahydrodipicolinate synthase: JRG66_15405.
(4) (2S,4S)-4-Hydroxy-2,3,4,5-tetrahydrodipicolinate => 2,3,4,5-Tetrahydrodipicolinate. 2,3,4,5-Tetrahydrodipicolinate + NAD+ + H2O <=> (2S,4S)-4-Hydroxy-2,3,4,5-tetrahydrodipicolinate + NADH + H+ (R04198, EC 1.17.1.8). Catalysed by 4-hydroxy-tetrahydrodipicolinate reductase: dapB (JRG66_12270). Alternatively: 2,3,4,5-Tetrahydrodipicolinate + NADP+ + H2O <=> (2S,4S)-4-Hydroxy-2,3,4,5-tetrahydrodipicolinate + NADPH + H+ (R04199, EC 1.17.1.8). Catalysed by 4-hydroxy-tetrahydrodipicolinate reductase: dapB.
(5) 2,3,4,5-Tetrahydrodipicolinate <=> LL-2,6-Diaminoheptanedioate. LL-2,6-Diaminoheptanedioate + 2-Oxoglutarate <=> 2,3,4,5-Tetrahydrodipicolinate + L-Glutamate + H2O (R07613, EC 2.6.1.83). Catalysed by LL-diaminopimelate aminotransferase: JRG66_04530.
(6) LL-2,6-Diaminoheptanedioate <=> meso-2,6-Diaminoheptanedioate (R02735, EC 5.1.1.7). Catalysed by diaminopimelate epimerase: JRG66_00035.
(7) meso-2,6-Diaminoheptanedioate => L-Lysine. meso-2,6-Diaminoheptanedioate <=> L-Lysine + CO2 (R00451, EC 4.1.1.20). Catalysed by diaminopimelate decarboxylase: lysA (JRG66_12670).

[Lysine biosynthesis, succinyl-DAP pathway, aspartate => lysine (module M00016, partly present)]
(1) L-Aspartate => 4-Phospho-L-aspartate. Reaction R00480 (JRG66_06385, JRG66_14540, JRG66_04600, thrA), as in step 1 of module M00527.
(2) 4-Phospho-L-aspartate => L-Aspartate 4-semialdehyde. Reaction R02291 (JRG66_07785), as in step 2 of module M00527.
(3) L-Aspartate 4-semialdehyde => (2S,4S)-4-Hydroxy-2,3,4,5-tetrahydrodipicolinate. Reaction R10147 (JRG66_15405), as in step 3 of module M00527.
(4) (2S,4S)-4-Hydroxy-2,3,4,5-tetrahydrodipicolinate => 2,3,4,5-Tetrahydrodipicolinate. Reaction R04198 (dapB), as in step 4 of module M00527. Alternatively: Reaction R04199 (dapB), as in step 4 of module M00527.
(5) 2,3,4,5-Tetrahydrodipicolinate => N-Succinyl-2-L-amino-6-oxoheptanedioate. Succinyl-CoA + 2,3,4,5-Tetrahydrodipicolinate + H2O <=> CoA + N-Succinyl-2-L-amino-6-oxoheptanedioate (R04365, EC 2.3.1.117). Catalysed by 2,3,4,5-tetrahydropyridine-2,6-dicarboxylate N-succinyltransferase: JRG66_12795.
(6) N-Succinyl-2-L-amino-6-oxoheptanedioate <=> N-Succinyl-LL-2,6-diaminoheptanedioate. N-Succinyl-LL-2,6-diaminoheptanedioate + 2-Oxoglutarate <=> N-Succinyl-2-L-amino-6-oxoheptanedioate + L-Glutamate (R04475, EC 2.6.1.17). Catalysed by acetylornithine/N-succinyldiaminopimelate aminotransferase: JRG66_01485, JRG66_01960.
(7) N-Succinyl-LL-2,6-diaminoheptanedioate => LL-2,6-Diaminoheptanedioate. Reaction R02734.
(8) LL-2,6-Diaminoheptanedioate <=> meso-2,6-Diaminoheptanedioate. Reaction R02735 (JRG66_00035), as in step 6 of module M00527.
(9) meso-2,6-Diaminoheptanedioate => L-Lysine. Reaction R00451 (lysA), as in step 7 of module M00527.

[Further reactions]
- meso-2,6-Diaminoheptanedioate => UDP-N-acetylmuramoyl-L-alanyl-gamma-D-glutamyl-meso-2,6-diaminopimelate. ATP + UDP-N-acetylmuramoyl-L-alanyl-D-glutamate + meso-2,6-Diaminoheptanedioate <=> ADP + Orthophosphate + UDP-N-acetylmuramoyl-L-alanyl-gamma-D-glutamyl-meso-2,6-diaminopimelate (R02788, EC 6.3.2.13). Catalysed by UDP-N-acetylmuramoyl-L-alanyl-D-glutamate--2,6-diaminopimelate ligase: JRG66_04330.
- UDP-N-acetylmuramoyl-L-alanyl-gamma-D-glutamyl-meso-2,6-diaminopimelate => UDP-N-acetylmuramoyl-L-alanyl-D-glutamyl-6-carboxy-L-lysyl-D-alanyl-D-alanine. ATP + UDP-N-acetylmuramoyl-L-alanyl-gamma-D-glutamyl-meso-2,6-diaminopimelate + D-Alanyl-D-alanine <=> ADP + Orthophosphate + UDP-N-acetylmuramoyl-L-alanyl-D-glutamyl-6-carboxy-L-lysyl-D-alanyl-D-alanine (R04617, EC 6.3.2.10). Catalysed by UDP-N-acetylmuramoyl-tripeptide--D-alanyl-D-alanine ligase: murF (JRG66_09785).
- L-Homoserine <=> L-Aspartate 4-semialdehyde. L-Homoserine + NAD+ <=> L-Aspartate 4-semialdehyde + NADH + H+ (R01773, EC 1.1.1.3). Catalysed by bifunctional aspartokinase / homoserine dehydrogenase 1: JRG66_04600, thrA.
- L-Homoserine <=> L-Aspartate 4-semialdehyde. L-Homoserine + NADP+ <=> L-Aspartate 4-semialdehyde + NADPH + H+ (R01775, EC 1.1.1.3). Catalysed by bifunctional aspartokinase / homoserine dehydrogenase 1: JRG66_04600, thrA.

[Modules complete in this genome]
- Lysine biosynthesis, DAP aminotransferase pathway, aspartate => lysine (M00527)
